Pathway: Spliceosome - Salvelinus sp. IW2-2015 (Arctic char)
KEGG pathway salp03040
Organism: Salvelinus sp. IW2-2015 (Arctic char) (Eukaryotes > Animals > Fishes > other Teleostei)
Genes are placed on KEGG's reference pathway by orthology. The organism may not use every step.
Class: Genetic Information Processing > Transcription

After transcription, eukaryotic mRNA precursors contain protein-coding exons and noncoding introns. In the following splicing, introns are excised and exons are joined by a macromolecular complex, the spliceosome. The standard spliceosome is made up of five small nuclear ribonucleoproteins (snRNPs), U1, U2, U4, U5, and U6 snRNPs, and several spliceosome-associated proteins (SAPs). Spliceosomes are not a simple stable complex, but a dynamic family of particles that assemble on the mRNA precursor and help fold it into a conformation that allows transesterification to proceed. Various spliceosome forms (e.g. A-, B- and C-complexes) have been identified.

## Genes
  111949388: heat shock cognate 70 kDa protein [K03283]
  111950714: heat shock cognate 70 kDa protein [K03283]
  111958384: heat shock cognate 70 kDa protein [K03283]
  111976186: heat shock 70 kDa protein [K03283]
  112068734: heat shock 70 kDa protein-like [K03283]
  snw1 (111972889): SNW domain-containing protein 1 [K06063]
  ppie (111963177): peptidyl-prolyl cis-trans isomerase E [K09564; EC 5.2.1.8]
  ppih (111966344): peptidyl-prolyl cis-trans isomerase H [K09567; EC 5.2.1.8]
  111965628: pre-mRNA-processing factor 19 isoform X1 [K10599; EC 2.3.2.27]
  111967406: pre-mRNA-processing factor 19 [K10599; EC 2.3.2.27]
  111971646: pre-mRNA-processing factor 19 [K10599; EC 2.3.2.27]
  112068277: pre-mRNA-processing factor 19 [K10599; EC 2.3.2.27]
  snrpb (111970514): small nuclear ribonucleoprotein-associated protein B' [K11086]
  111956225: small nuclear ribonucleoprotein Sm D1 [K11087]
  112073674: small nuclear ribonucleoprotein Sm D1 [K11087]
  111958200: small nuclear ribonucleoprotein Sm D3-like [K11088]
  111961691: small nuclear ribonucleoprotein Sm D3 [K11088]
  111963631: small nuclear ribonucleoprotein Sm D3 [K11088]
  111974490: small nuclear ribonucleoprotein Sm D3 [K11088]
  111960580: U1 small nuclear ribonucleoprotein A [K11091]
  111982830: U1 small nuclear ribonucleoprotein A [K11091]
  snrpa1 (112080658): LOW QUALITY PROTEIN: U2 small nuclear ribonucleoprotein A' [K11092]
  snrnp70 (111971486): U1 small nuclear ribonucleoprotein 70 kDa [K11093]
  111980874: U1 small nuclear ribonucleoprotein 70 kDa [K11093]
  111982290: U2 small nuclear ribonucleoprotein B'' isoform X1 [K11094]
  112080823: U2 small nuclear ribonucleoprotein B''-like isoform X1 [K11094]
  111966589: U1 small nuclear ribonucleoprotein C [K11095]
  111969713: U1 small nuclear ribonucleoprotein C [K11095]
  111977085: U1 small nuclear ribonucleoprotein C [K11095]
  111949838: small nuclear ribonucleoprotein Sm D2 [K11096]
  111950802: small nuclear ribonucleoprotein Sm D2 [K11096]
  snrpd2 (111960674): small nuclear ribonucleoprotein Sm D2 [K11096]
  111967522: small nuclear ribonucleoprotein E [K11097]
  snrpe (111970027): small nuclear ribonucleoprotein E [K11097]
  snrpf (111951505): small nuclear ribonucleoprotein F [K11098]
  111952114: small nuclear ribonucleoprotein F [K11098]
  111962797: small nuclear ribonucleoprotein F [K11098]
  112067850: small nuclear ribonucleoprotein F [K11098]
  112070889: small nuclear ribonucleoprotein G-like [K11099]
  111950233: U4/U6.U5 tri-snRNP-associated protein 1 [K11984]
  111964176: U4/U6.U5 tri-snRNP-associated protein 1 [K11984]
  lsm2 (112071376): U6 snRNA-associated Sm-like protein LSm2 isoform X1 [K12621]
  lsm3 (111970535): U6 snRNA-associated Sm-like protein LSm3 [K12622]
  111952379: U6 snRNA-associated Sm-like protein LSm4 [K12623]
  lsm4 (111975645): U6 snRNA-associated Sm-like protein LSm4 [K12623]
  111953432: U6 snRNA-associated Sm-like protein LSm5 [K12624]
  112071231: U6 snRNA-associated Sm-like protein LSm5 [K12624]
  lsm6 (112077151): U6 snRNA-associated Sm-like protein LSm6 [K12625]
  lsm7 (111957260): U6 snRNA-associated Sm-like protein LSm7 [K12626]
  111979720: U6 snRNA-associated Sm-like protein LSm7 [K12626]
  lsm8 (112079445): LOW QUALITY PROTEIN: LSM8 homolog, U6 small nuclear RNA associated [K12627]
  prpf4 (111963924): U4/U6 small nuclear ribonucleoprotein Prp4 [K12662]
  ppil1 (111967900): peptidyl-prolyl cis-trans isomerase-like 1 [K12733; EC 5.2.1.8]
  111970288: LOW QUALITY PROTEIN: peptidyl-prolyl cis-trans isomerase-like 1 [K12733; EC 5.2.1.8]
  111965871: heterogeneous nuclear ribonucleoprotein A1 isoform X1 [K12741]
  111966780: heterogeneous nuclear ribonucleoprotein A1 isoform X1 [K12741]
  111975487: heterogeneous nuclear ribonucleoprotein A3 [K12741]
  111976565: heterogeneous nuclear ribonucleoprotein A1 isoform X1 [K12741]
  112069435: heterogeneous nuclear ribonucleoprotein A3-like isoform X1 [K12741]
  ddx46 (112071621): probable ATP-dependent RNA helicase DDX46 [K12811; EC 5.6.2.7]
  112068840: spliceosome RNA helicase DDX39B [K12812; EC 5.6.2.7]
  dhx16 (111958781): pre-mRNA-splicing factor ATP-dependent RNA helicase DHX16 isoform X1 [K12813; EC 5.6.2.6]
  111965166: pre-mRNA-splicing factor ATP-dependent RNA helicase DHX16-like [K12813; EC 5.6.2.6]
  111969367: LOW QUALITY PROTEIN: pre-mRNA-splicing factor ATP-dependent RNA helicase PRP16-like [K12815; EC 5.6.2.6]
  111974431: pre-mRNA-splicing factor ATP-dependent RNA helicase PRP16 [K12815; EC 5.6.2.6]
  cdc40 (111954539): LOW QUALITY PROTEIN: pre-mRNA-processing factor 17 isoform X1 [K12816]
  112070225: pre-mRNA-processing factor 17-like [K12816]
  prpf18 (111962550): pre-mRNA-splicing factor 18 isoform X1 [K12817]
  111967679: ATP-dependent RNA helicase DHX8 [K12818; EC 5.6.2.6]
  111967680: ATP-dependent RNA helicase DHX8 [K12818; EC 5.6.2.6]
  111977796: ATP-dependent RNA helicase DHX8 [K12818; EC 5.6.2.6]
  slu7 (111966002): pre-mRNA-splicing factor SLU7 [K12819]
  111960242: pre-mRNA-splicing factor ATP-dependent RNA helicase DHX15 isoform X1 [K12820; EC 5.6.2.6]
  dhx15 (111971524): pre-mRNA-splicing factor ATP-dependent RNA helicase DHX15 [K12820; EC 5.6.2.6]
  112068699: pre-mRNA-splicing factor ATP-dependent RNA helicase DHX15-like [K12820; EC 5.6.2.6]
  111974178: pre-mRNA-processing factor 40 homolog A [K12821]
  111974407: pre-mRNA-processing factor 40 homolog A isoform X1 [K12821]
  111954161: RNA-binding protein 25 [K12822]
  111972610: RNA-binding protein 25 [K12822]
  111953611: probable ATP-dependent RNA helicase DDX5 [K12823; EC 5.6.2.7]
  111954118: probable ATP-dependent RNA helicase DDX5 [K12823; EC 5.6.2.7]
  111980349: probable ATP-dependent RNA helicase DDX5 isoform X1 [K12823; EC 5.6.2.7]
  112078734: probable ATP-dependent RNA helicase DDX5 isoform X1 [K12823; EC 5.6.2.7]
  111950042: LOW QUALITY PROTEIN: transcription elongation regulator 1-like [K12824]
  112069727: transcription elongation regulator 1-like [K12824]
  sf3a1 (111957803): splicing factor 3A subunit 1 [K12825]
  111956717: splicing factor 3A subunit 2 [K12826]
  111979693: splicing factor 3A subunit 2 [K12826]
  111955118: splicing factor 3A subunit 3 [K12827]
  111956069: splicing factor 3A subunit 3 [K12827]
  sf3b1 (111959884): splicing factor 3B subunit 1 isoform X1 [K12828]
  sf3b2 (111952572): splicing factor 3B subunit 2 [K12829]
  112070570: splicing factor 3B subunit 2-like isoform X1 [K12829]
  111952725: LOW QUALITY PROTEIN: splicing factor 3B subunit 3 [K12830]
  sf3b3 (112069684): splicing factor 3B subunit 3 [K12830]
  111955223: splicing factor 3B subunit 4 [K12831]
  111955857: splicing factor 3B subunit 4 [K12831]
  sf3b5 (111968015): splicing factor 3B subunit 5 [K12832]
  sf3b6 (111954413): splicing factor 3B subunit 6 [K12833]
  111973371: splicing factor 3B subunit 6 [K12833]
  phf5a (111967902): PHD finger-like domain-containing protein 5A [K12834]
  111977754: PHD finger-like domain-containing protein 5A isoform X1 [K12834]
  ddx42 (111980139): LOW QUALITY PROTEIN: ATP-dependent RNA helicase DDX42 [K12835; EC 5.6.2.7]
  u2af1 (111959490): splicing factor U2AF 35 kDa subunit isoform X1 [K12836]
  111954709: splicing factor U2AF 65 kDa subunit-like [K12837]
  111955992: splicing factor U2AF 65 kDa subunit [K12837]
  111958885: splicing factor U2AF 65 kDa subunit [K12837]
  u2af2a (111964831): splicing factor U2AF 65 kDa subunit isoform X1 [K12837]
  111980199: splicing factor U2AF 65 kDa subunit [K12837]
  111980590: splicing factor U2AF 65 kDa subunit [K12837]
  puf60a (111957113): poly(U)-binding-splicing factor PUF60 [K12838]
  111973203: poly(U)-binding-splicing factor PUF60 isoform X1 [K12838]
  smndc1 (111951778): survival of motor neuron-related-splicing factor 30 [K12839]
  111978038: survival of motor neuron-related-splicing factor 30 [K12839]
  111949799: splicing factor 45 [K12840]
  111951482: splicing factor 45 [K12840]
  111952466: calcium homeostasis endoplasmic reticulum protein isoform X1 [K12841]
  111975792: calcium homeostasis endoplasmic reticulum protein isoform X1 [K12841]
  zgc:163098 (111950894): U2 snRNP-associated SURP motif-containing protein [K12842]
  111964222: U2 snRNP-associated SURP motif-containing protein isoform X1 [K12842]
  u2surp (111972988): U2 snRNP-associated SURP motif-containing protein isoform X1 [K12842]
  112069576: U2 snRNP-associated SURP motif-containing protein-like [K12842]
  112071810: LOW QUALITY PROTEIN: U4/U6 small nuclear ribonucleoprotein Prp3-like [K12843]
  112078436: U4/U6 small nuclear ribonucleoprotein Prp3-like [K12843]
  prpf31 (112074191): U4/U6 small nuclear ribonucleoprotein Prp31 [K12844]
  snu13b (111967958): NHP2-like protein 1 [K12845]
  111977412: NHP2-like protein 1 [K12845]
  112080026: NHP2-like protein 1 [K12845]
  snrnp27 (111957772): U4/U6.U5 small nuclear ribonucleoprotein 27 kDa protein [K12846]
  111957634: U4/U6.U5 tri-snRNP-associated protein 2 [K12847]
  111974025: U4/U6.U5 tri-snRNP-associated protein 2 [K12847]
  zmat2 (111950844): zinc finger matrin-type protein 2 isoform X1 [K12848]
  111971389: pre-mRNA-splicing factor 38A [K12849]
  prpf38a (111975440): pre-mRNA-splicing factor 38A [K12849]
  prpf38b (111956889): pre-mRNA-splicing factor 38B isoform X1 [K12850]
  111979185: pre-mRNA-splicing factor 38B isoform X1 [K12850]
  111981070: LOW QUALITY PROTEIN: 116 kDa U5 small nuclear ribonucleoprotein component-like [K12852]
  111981386: 116 kDa U5 small nuclear ribonucleoprotein component [K12852]
  111957773: U5 small nuclear ribonucleoprotein 200 kDa helicase [K12854; EC 5.6.2.6]
  111974048: U5 small nuclear ribonucleoprotein 200 kDa helicase [K12854; EC 5.6.2.6]
  prpf6 (111976585): pre-mRNA-processing factor 6 [K12855]
  111959443: LOW QUALITY PROTEIN: pre-mRNA-processing-splicing factor 8-like [K12856]
  111982644: LOW QUALITY PROTEIN: pre-mRNA-processing-splicing factor 8-like [K12856]
  snrnp40 (111955574): U5 small nuclear ribonucleoprotein 40 kDa protein [K12857]
  ddx23 (111966239): probable ATP-dependent RNA helicase DDX23 [K12858; EC 5.6.2.7]
  111955271: thioredoxin-like protein 4A isoform X1 [K12859]
  111956197: thioredoxin-like protein 4A [K12859]
  cdc5l (111968625): cell division cycle 5-like protein [K12860]
  bcas2 (111966510): pre-mRNA-splicing factor SPF27 [K12861]
  111977147: pre-mRNA-splicing factor SPF27 [K12861]
  111958465: LOW QUALITY PROTEIN: pleiotropic regulator 1-like [K12862]
  112079216: pleiotropic regulator 1-like [K12862]
  111951071: protein CWC15 homolog [K12863]
  cwc15 (111981841): protein CWC15 homolog [K12863]
  111966569: beta-catenin-like protein 1 [K12864]
  ctnnbl1 (111976805): beta-catenin-like protein 1 isoform X1 [K12864]
  pqbp1 (111976513): polyglutamine-binding protein 1 [K12865]
  111980592: WW domain-binding protein 11 [K12866]
  111981232: WW domain-binding protein 11 [K12866]
  xab2 (111980647): pre-mRNA-splicing factor SYF1 [K12867]
  111980838: LOW QUALITY PROTEIN: pre-mRNA-splicing factor SYF1-like [K12867]
  111963187: pre-mRNA-splicing factor syf2 [K12868]
  111968803: pre-mRNA-splicing factor syf2 [K12868]
  crnkl1 (111954226): crooked neck-like protein 1 [K12869]
  isy1 (112072359): pre-mRNA-splicing factor ISY1 homolog [K12870]
  ccdc12 (112080794): coiled-coil domain-containing protein 12 [K12871]
  111951024: pre-mRNA-splicing factor RBM22 [K12872]
  111965395: pre-mRNA-splicing factor RBM22 [K12872]
  aqr (111968995): intron-binding protein aquarius [K12874]
  111953219: LOW QUALITY PROTEIN: apoptotic chromatin condensation inducer in the nucleus-like [K12875]
  111956624: apoptotic chromatin condensation inducer in the nucleus [K12875]
  111979289: apoptotic chromatin condensation inducer in the nucleus isoform X1 [K12875]
  112069116: apoptotic chromatin condensation inducer in the nucleus-like isoform X1 [K12875]
  111959162: LOW QUALITY PROTEIN: RNA-binding protein 8A-like [K12876]
  rbm8a (111965131): RNA-binding protein 8A isoform X1 [K12876]
  111971197: protein mago nashi homolog [K12877]
  magoh (111975355): protein mago nashi homolog [K12877]
  111956559: THO complex subunit 1 [K12878]
  thoc1 (111979124): THO complex subunit 1 [K12878]
  111950537: THO complex subunit 2 [K12879]
  111981385: THO complex subunit 2 [K12879]
  thoc3 (111967187): THO complex subunit 3 [K12880]
  111961229: THO complex subunit 4 [K12881]
  111980915: THO complex subunit 4 [K12881]
  112080743: THO complex subunit 4-like [K12881]
  112081341: THO complex subunit 4-like [K12881]
  111965785: nuclear cap-binding protein subunit 1 isoform X1 [K12882]
  111967538: nuclear cap-binding protein subunit 1 isoform X1 [K12882]
  ncbp2 (112073652): nuclear cap-binding protein subunit 2 [K12883]
  111956677: heterogeneous nuclear ribonucleoprotein C isoform X1 [K12884]
  111979314: heterogeneous nuclear ribonucleoprotein C isoform X1 [K12884]
  112077514: heterogeneous nuclear ribonucleoprotein C-like [K12884]
  111965658: RNA-binding motif protein, X chromosome isoform X1 [K12885]
  111967433: RNA-binding motif protein, X chromosome isoform X1 [K12885]
  111957503: heterogeneous nuclear ribonucleoprotein K isoform X1 [K12886]
  hnrpkl (111961319): heterogeneous nuclear ribonucleoprotein K isoform X1 [K12886]
  111974190: heterogeneous nuclear ribonucleoprotein K isoform X1 [K12886]
  111980754: heterogeneous nuclear ribonucleoprotein K isoform X1 [K12886]
  111952973: heterogeneous nuclear ribonucleoprotein M isoform X1 [K12887]
  111975893: heterogeneous nuclear ribonucleoprotein M isoform X1 [K12887]
  111954494: heterogeneous nuclear ribonucleoprotein U [K12888]
  hnrnpua (111968879): LOW QUALITY PROTEIN: heterogeneous nuclear ribonucleoprotein U [K12888]
  111972500: heterogeneous nuclear ribonucleoprotein U isoform X1 [K12888]
  111958800: LOW QUALITY PROTEIN: serine/arginine-rich splicing factor 1A-like [K12890]
  111982843: serine/arginine-rich splicing factor 1B [K12890]
  112074894: serine/arginine-rich splicing factor 1B-like [K12890]
  112075626: serine/arginine-rich splicing factor 1A-like [K12890]
  111968155: serine/arginine-rich splicing factor 2 [K12891]
  srsf2a (111977828): serine/arginine-rich splicing factor 2 isoform X1 [K12891]
  srsf2b (111981558): serine/arginine-rich splicing factor 2 isoform X1 [K12891]
  112067755: serine/arginine-rich splicing factor 2-like isoform X1 [K12891]
  111963974: serine/arginine-rich splicing factor 3 [K12892]
  srsf3b (111967161): serine/arginine-rich splicing factor 3 [K12892]
  111970064: serine/arginine-rich splicing factor 3 isoform X1 [K12892]
  111970302: serine/arginine-rich splicing factor 3 [K12892]
  111956226: serine/arginine-rich splicing factor 6 [K12893]
  111966261: serine/arginine-rich splicing factor 6 [K12893]
  111976615: serine/arginine-rich splicing factor 6 [K12893]
  srsf5a (112069254): serine/arginine-rich splicing factor 5-like [K12893]
  112072416: serine/arginine-rich splicing factor 5-like isoform X1 [K12893]
  112073026: serine/arginine-rich splicing factor 4-like [K12893]
  112076743: serine/arginine-rich splicing factor 5-like [K12893]
  112077327: serine/arginine-rich splicing factor 5-like [K12893]
  111949966: serine/arginine-rich splicing factor 7 isoform X1 [K12896]
  111950329: serine/arginine-rich splicing factor 7 isoform X1 [K12896]
  111960153: serine/arginine-rich splicing factor 7 isoform X1 [K12896]
  srsf7 (111961152): serine/arginine-rich splicing factor 7 isoform X1 [K12896]
  111981073: serine/arginine-rich splicing factor 7 isoform X1 [K12896]
  112080715: serine/arginine-rich splicing factor 7-like [K12896]
  111953247: transformer-2 protein homolog beta isoform X1 [K12897]
  111955019: transformer-2 protein homolog alpha [K12897]
  tra2a (111955727): transformer-2 protein homolog alpha [K12897]
  111970850: transformer-2 protein homolog beta isoform X1 [K12897]
  111955210: serine/arginine-rich splicing factor 10 isoform X1 [K12900]
  111955655: serine/arginine-rich splicing factor 10 [K12900]
  111959147: serine/arginine-rich splicing factor 10 [K12900]
  111959160: serine/arginine-rich splicing factor 10 [K12900]
  111961223: eukaryotic initiation factor 4A-III [K13025; EC 5.6.2.7]
  111982265: eukaryotic initiation factor 4A-III [K13025; EC 5.6.2.7]
  111955170: splicing factor 1 isoform X1 [K13095]
  111960011: splicing factor 1 isoform X1 [K13095]
  111960620: RNA-binding protein FUS isoform X1 [K13098]
  fus (111982008): RNA-binding protein FUS isoform X1 [K13098]
  111982634: RNA-binding protein FUS [K13098]
  111966659: G-patch domain and KOW motifs-containing protein [K13101]
  111977109: G-patch domain and KOW motifs-containing protein-like [K13101]
  bud13 (112076447): BUD13 homolog [K13106]
  rbmx2 (111950230): RNA-binding motif protein, X-linked 2 isoform X1 [K13107]
  111981920: RNA-binding motif protein, X-linked 2 [K13107]
  111959175: smad nuclear-interacting protein 1 [K13108]
  112080996: smad nuclear-interacting protein 1-like [K13108]
  111958165: THO complex subunit 5 homolog [K13174]
  thoc5 (111974517): THO complex subunit 5 homolog isoform X1 [K13174]
  thoc6 (111982027): THO complex subunit 6 homolog [K13175]
  111969948: THO complex subunit 7 homolog [K13176]
  thoc7 (111976726): LOW QUALITY PROTEIN: THO complex subunit 7 homolog [K13176]
  111980327: U1 spliceosomal RNA [K14276]
  111980336: U1 spliceosomal RNA [K14276]
  112068495: U1 spliceosomal RNA [K14276]
  111962870: U2 spliceosomal RNA [K14277]
  111962873: U2 spliceosomal RNA [K14277]
  111976191: U2 spliceosomal RNA [K14277]
  112073689: U2 spliceosomal RNA [K14277]
  112077649: U2 spliceosomal RNA [K14277]
  112077901: U2 spliceosomal RNA [K14277]
  111970980: U4 spliceosomal RNA [K14278]
  111970986: U4 spliceosomal RNA [K14278]
  111970993: U4 spliceosomal RNA [K14278]
  111972407: U4 spliceosomal RNA [K14278]
  112079371: U4 spliceosomal RNA [K14278]
  111962881: U5 spliceosomal RNA [K14279]
  111962882: U5 spliceosomal RNA [K14279]
  111962883: U5 spliceosomal RNA [K14279]
  111966970: U5 spliceosomal RNA [K14279]
  111968290: U5 spliceosomal RNA [K14279]
  111978826: U5 spliceosomal RNA [K14279]
  112068166: U5 spliceosomal RNA [K14279]
  112073376: U5 spliceosomal RNA [K14279]
  112073693: U5 spliceosomal RNA [K14279]
  112076331: U5 spliceosomal RNA [K14279]
  112077675: U5 spliceosomal RNA [K14279]
  112077790: U5 spliceosomal RNA [K14279]
  112077904: U5 spliceosomal RNA [K14279]
  112078207: U5 spliceosomal RNA [K14279]
  112078568: U5 spliceosomal RNA [K14279]
  112080584: U5 spliceosomal RNA [K14279]
  112080585: U5 spliceosomal RNA [K14279]
  112073428: U6 spliceosomal RNA [K14280]
  casc3 (111980685): protein CASC3 isoform X1 [K14323]
  111980894: protein CASC3 [K14323]
  rp9 (111955247): retinitis pigmentosa 9 protein homolog [K19604]
  srsf9 (111961449): serine/arginine-rich splicing factor 9 [K21123]
  111974148: serine/arginine-rich splicing factor 9 [K21123]
  111980708: serine/arginine-rich splicing factor 9 [K21123]
  yju2 (111953766): splicing factor YJU2 [K28527]
